Pathway: Fatty acid degradation - Propionibacterium freudenreichii subsp. shermanii CIRM-BIA1
KEGG pathway pfr00071
Organism: Propionibacterium freudenreichii subsp. shermanii CIRM-BIA1 (Prokaryotes > Bacteria > Actinomycetota > Propionibacterium)
Derived from the reference map by orthology, which does not show that the pathway is active here.
Class: Metabolism > Lipid metabolism

Reactions
* 3-Oxohexanoyl-CoA <=> Butanoyl-CoA + Acetyl-CoA. Acetyl-CoA + Butanoyl-CoA <=> CoA + 3-Oxohexanoyl-CoA (R01177, EC 2.3.1.9). Catalysed by acetyl-CoA C-acetyltransferase: mmgA (PFREUD_02820).
* Acetoacetyl-CoA <=> Acetyl-CoA. 2 Acetyl-CoA <=> CoA + Acetoacetyl-CoA (R00238, EC 2.3.1.9). Catalysed by acetyl-CoA C-acetyltransferase: mmgA.
* Hexadecanoic acid <=> Palmitoyl-CoA. ATP + Hexadecanoic acid + CoA <=> AMP + Palmitoyl-CoA + Diphosphate (R01280, EC 6.2.1.3). Catalysed by long-chain-fatty-acid---CoA ligase: PFREUD_08060, PPA2234 (PFREUD_23000).
* Aldehyde <=> Fatty acid. Aldehyde + NAD+ + H2O <=> Fatty acid + NADH + H+ (R00631, EC 1.2.1.3). Catalysed by aldehyde dehydrogenase (NAD+): aldB (PFREUD_19300).

Modules complete in this genome
* beta-Oxidation, acyl-CoA synthesis (M00086)
